phaeogem Pelvetia canaliculata: chorismate biosynthesis from 3-dehydroquinate
Organism: Pelvetia canaliculata
5 reactions and 13 genes.

1. 3-Dehydroquinate hydro-lyase
   3-dehydroquinate ⇌ H2O + 3-dehydroshikimate  (cytosol)
   Genes: (P_canaliculata_contig12149_2810_1) or (P_canaliculata_contig9079_23032_1) or (P_canaliculata_contig12149_2810_1 and P_canaliculata_contig90457_22979_1) or (P_canaliculata_contig105536_759_1) or (P_canaliculata_contig113743_1752_1) or (P_canaliculata_contig8041_21774_1)

2. Shikimate:NADP+ 5-oxidoreductase
   H+ + 3-dehydroshikimate + NADPH → shikimate + NADP+  (cytosol)
   Genes: (P_canaliculata_contig9079_23032_1) or (P_canaliculata_contig8041_21774_1)

3. ATP:shikimate 3-phosphotransferase
   ATP + shikimate → shikimate 3-phosphate + H+ + ADP  (cytosol)
   Genes: (P_canaliculata_contig2394_11528_1) or (P_canaliculata_contig9079_23032_1) or (P_canaliculata_contig90457_22979_1) or (P_canaliculata_contig98619_23969_1 and P_canaliculata_contig166557_8129_1 and P_canaliculata_contig2394_11528_1) or (P_canaliculata_contig8041_21774_1)

4. Phosphoenolpyruvate:3-phosphoshikimate
   shikimate 3-phosphate + phosphoenolpyruvate ⇌ phosphate + 5-enolpyruvoyl-shikimate 3-phosphate  (cytosol)
   Genes: (P_canaliculata_contig9079_23032_1) or (P_canaliculata_contig53584_18253_1 and P_canaliculata_contig8041_21774_1) or (P_canaliculata_contig53584_18253_1) or (P_canaliculata_contig105536_759_1) or (P_canaliculata_contig168466_8345_1)

5. 5-O-(1-Carboxyvinyl)-3-phosphoshikimate phosphate-lyase
   5-enolpyruvoyl-shikimate 3-phosphate → chorismate + phosphate  (cytosol)
   Genes: (P_canaliculata_contig5_17676_1) or (P_canaliculata_contig1031_456_1)

Genes: P_canaliculata_contig9079_23032_1, P_canaliculata_contig53584_18253_1, P_canaliculata_contig8041_21774_1, P_canaliculata_contig105536_759_1, P_canaliculata_contig168466_8345_1, P_canaliculata_contig12149_2810_1, P_canaliculata_contig90457_22979_1, P_canaliculata_contig113743_1752_1, P_canaliculata_contig5_17676_1, P_canaliculata_contig1031_456_1, P_canaliculata_contig2394_11528_1, P_canaliculata_contig98619_23969_1, P_canaliculata_contig166557_8129_1